Fatty acids biosynthesis in Actinomyces naeslundii FDAARGOS 1037

Genome GCF_016127855.1 (Actinomycetota); 5 of 15 orthologous groups present.

- FabD, Malonyl CoA-acyl carrier protein transacylase (COG0331; EC 2.3.1.39): I6H94_RS09310 (WP_081395406.1, 3150 aa)
  holo-[ACP] + malonyl-CoA = malonyl-[ACP] + CoA
- FabG, 3-oxoacyl-[acyl-carrier-protein] reductase (COG1028; EC 1.1.1.100): I6H94_RS05465 (WP_003784278.1, 292 aa), I6H94_RS10385 (WP_181950037.1, 242 aa)
  a (3R)-hydroxyacyl-[ACP] + NADP(+) = a 3-oxoacyl-[ACP] + NADPH + H(+)
- FabI, Enoyl-[acyl-carrier-protein] reductase (COG0623; EC 1.3.1.9): I6H94_RS10380 (WP_003780461.1, 279 aa)
  a 2,3-saturated acyl-[ACP] + NAD(+) = a (2E)-enoyl-[ACP] + NADH + H(+)
- FabB, 3-oxoacyl-[acyl-carrier-protein] synthase (COG0304; EC 2.3.1.41): I6H94_RS08565 (WP_003783898.1, 417 aa), I6H94_RS09310 (WP_081395406.1, 3150 aa)
  a fatty acyl-[ACP] + malonyl-[ACP] + H(+) = a 3-oxoacyl-[ACP] + holo-[ACP] + CO2
- AcpP, Acyl carrier protein (COG0236): I6H94_RS08570 (WP_003783887.1, 83 aa)
Not found in this genome: AccA (COG0825), AccB (COG0511), AccC (COG0439), AccD (COG0777), FabH (COG0332), FabA (COG0764), PaaJ (COG0183), FadB (COG1250), CaiD (COG1024), CaiA (COG1960)
